A KEGG organism pathway
Organism: Herbinix luporum (Prokaryotes > Bacteria > Clostridia > Herbinix)
The steps and any description are KEGG's general ones. This genome's genes are matched to them by orthology.

Reaction sequence 1:
1. D-Glucose 1-phosphate => dTDP-glucose. dTTP + D-Glucose 1-phosphate <=> Diphosphate + dTDP-glucose (R02328, EC 2.7.7.24). Catalysed by glucose-1-phosphate thymidylyltransferase: rmlA1 (SD1D_0898).
2. dTDP-glucose => dTDP-4-oxo-6-deoxy-D-glucose. dTDP-glucose <=> dTDP-4-oxo-6-deoxy-D-glucose + H2O (R06513, EC 4.2.1.46). Catalysed by dTDP-glucose 4,6-dehydratase: rfbB1 (SD1D_0900).
3. dTDP-4-oxo-6-deoxy-D-glucose <=> dTDP-4-dehydro-beta-L-rhamnose (R06514, EC 5.1.3.13). Catalysed by dTDP-4-dehydrorhamnose 3,5-epimerase: rfbC (SD1D_0899).
4. dTDP-4-dehydro-beta-L-rhamnose => dTDP-L-rhamnose. dTDP-L-rhamnose + NADP+ <=> dTDP-4-dehydro-beta-L-rhamnose + NADPH + H+ (R02777, EC 1.1.1.133). Catalysed by dTDP-4-dehydrorhamnose reductase: SD1D_1979.

Reaction sequence 2:
1. UDP-N-acetyl-alpha-D-glucosamine => UDP-2-acetamido-2,6-dideoxy-beta-L-arabino-hexos-4-ulose. UDP-N-acetyl-alpha-D-glucosamine <=> UDP-2-acetamido-2,6-dideoxy-beta-L-arabino-hexos-4-ulose + H2O (R09697, EC 4.2.1.115). Catalysed by UDP-N-acetylglucosamine 4,6-dehydratase: capD2 (SD1D_1291).
2. UDP-2-acetamido-2,6-dideoxy-beta-L-arabino-hexos-4-ulose <=> UDP-2-acetamido-2,6-dideoxy-beta-L-lyxo-4-hexulose (R12553, EC 1.1.1.367). Catalysed by UDP-2-acetamido-2,6-beta-L-arabino-hexul-4-ose reductase: SD1D_1290.
3. UDP-2-acetamido-2,6-dideoxy-beta-L-lyxo-4-hexulose => UDP-2-acetamido-2,6-dideoxy-beta-L-talose. UDP-2-acetamido-2,6-dideoxy-beta-L-lyxo-4-hexulose + NADPH + H+ <=> UDP-2-acetamido-2,6-dideoxy-beta-L-talose + NADP+ (R12552, EC 1.1.1.367). Catalysed by UDP-2-acetamido-2,6-beta-L-arabino-hexul-4-ose reductase: SD1D_1290.
4. UDP-2-acetamido-2,6-dideoxy-beta-L-talose <=> UDP-N-acetyl-beta-L-fucosamine (R10676, EC 5.1.3.28). Catalysed by UDP-N-acetyl-L-fucosamine synthase: SD1D_1289.

Compounds on the reference map, across all species:
UDP-glucose; UDP-N-acetyl-alpha-D-glucosamine; UDP-alpha-D-galactose; D-Fructose 6-phosphate; GDP-mannose; D-Glucose 1-phosphate; CMP-N-acetylneuraminate; UDP-glucuronate; UDP-N-acetyl-D-galactosamine; N-Acetylneuraminate; D-Mannose 6-phosphate; GDP-L-fucose; CDP-glucose; UDP-D-galacturonate; D-Mannose 1-phosphate; N-Acetyl-D-mannosamine; dTDP-4-dehydro-beta-L-rhamnose; dTDP-glucose; UDP-N-acetyl-D-mannosamine; CDP-4-dehydro-6-deoxy-D-glucose; GDP-4-dehydro-6-deoxy-D-mannose; CDP-abequose; UDP-L-iduronate; GDP-6-deoxy-D-talose; GDP-6-deoxy-D-mannose; dTDP-6-deoxy-beta-L-talose; dTDP-L-rhamnose; CDP-3,6-dideoxy-D-glucose; CDP-3,6-dideoxy-D-mannose; UDP-alpha-D-galactofuranose; dTDP-4-amino-4,6-dideoxy-D-glucose; CDP-4-dehydro-3,6-dideoxy-D-glucose; dTDP-4-amino-4,6-dideoxy-D-galactose; N-Acetyl-alpha-D-glucosamine 1-phosphate; UDP-N-acetyl-2-amino-2-deoxy-D-glucuronate; UDP-2-acetamido-4-dehydro-2,6-dideoxyglucose; UDP-2-acetamido-4-amino-2,4,6-trideoxy-alpha-D-glucose; dTDP-4-acetamido-4,6-dideoxy-D-glucose; UDP-N-acetyl-D-mannosaminouronate; dTDP-D-fucose; dTDP-4-oxo-6-deoxy-D-glucose; dTDP-3-oxo-6-deoxy-D-glucose; dTDP-3-amino-3,6-dideoxy-D-glucose; UDP-N-acetyl-D-galactosaminuronic acid; CDP-4-dehydro-3,6-dideoxy-D-glucose epimer; CDP-ascarylose; UDP-2,3-diacetamido-2,3-dideoxy-alpha-D-glucuronate; UDP-2,3-diacetamido-2,3-dideoxy-alpha-D-mannuronate; UDP-2-acetamido-2,6-dideoxy-beta-L-arabino-hexos-4-ulose; dTDP-3-amino-3,6-dideoxy-alpha-D-galactopyranose; dTDP-3-dehydro-6-deoxy-alpha-D-galactopyranose; UDP-4-amino-4,6-dideoxy-N-acetyl-beta-L-altrosamine; UDP-2,4-bis(acetamido)-2,4,6-trideoxy-beta-L-altropyranose; 2,4-Bis(acetamido)-2,4,6-trideoxy-beta-L-altropyranose; Pseudaminic acid; CMP-pseudaminic acid; dTDP-3-acetamido-3,6-dideoxy-alpha-D-galactopyranose; UDP-2-acetamido-3-amino-2,3-dideoxy-alpha-D-glucuronate; UDP-2-acetamido-2-deoxy-alpha-D-ribo-hex-3-uluronate; dTDP-4-acetamido-4,6-dideoxy-alpha-D-galactose; GDP-4-dehydro-3,6-dideoxy-alpha-D-mannose; GDP-beta-L-colitose; GDP-4-amino-4,6-dideoxy-alpha-D-mannose; GDP-4-acetamido-4,6-dideoxy-alpha-D-mannose; dTDP-alpha-D-fucofuranose; UDP-2-acetamido-2,6-dideoxy-beta-L-talose; UDP-2-acetamido-2,6-dideoxy-beta-L-lyxo-4-hexulose; UDP-N-acetyl-beta-L-fucosamine; UDP-2-acetamido-2-deoxy-alpha-D-galacturonamide; UDP-2,3-dideoxy-2-acetamido-3-acetamidino-alpha-D-mannuronic acid; UDP-2-acetamido-4-(D-alanylamino)-2,4,6-trideoxy-alpha-D-glucopyranose; UDP-2-acetamido-4-(D-alanylamino)-2,4,6-trideoxy-alpha-D-mannopyranose; 2-Acetamido-4-(D-alanylamino)-2,4,6-trideoxy-D-mannopyranose; 5-N-Acetyl-7-N-(D-alanyl)-legionaminic acid; CMP-5-N-acetyl-7-N-(D-alanyl)-legionaminic acid; UDP-2,4-diacetamido-2,4,6-trideoxy-beta-L-idose; UDP-2,4-diacetamido-2,4,6-trideoxy-beta-L-gulose; 2,4-Diacetamido-2,4,6-trideoxy-beta-L-gulose; 5,7-Diacetamido-3,5,7,9-tetradeoxy-L-glycero-D-galacto-non-2-ulosonic acid; CMP-5,7-diacetamido-3,5,7,9-tetradeoxy-L-glycero-D-galacto-non-2-ulosonic acid; dTDP-3-acetamido-3,6-dideoxy-alpha-D-glucose; UDP-2-acetamido-2,6-dideoxy-beta-L-mannose; UDP-2-acetamido-2,6-dideoxy-beta-L-glucose; UDP-2-acetamido-2,6-dideoxy-alpha-D-galactose; UDP-2-acetamido-2,6-dideoxy-alpha-D-glucose; UDP-2,6-dideoxy-2-acetamidino-beta-L-galactose; UDP-4-amino-4,6-dideoxy-N-acetyl-beta-L-idosamine; GDP-N-formyl-alpha-D-perosamine; UDP-2-acetamido-4-amino-2,4,6-trideoxy-D-galactose; UDP-2-acetamido-2-deoxy-L-altruronic acid

The pathway described above: O-Antigen nucleotide sugar biosynthesis - Herbinix luporum
KEGG pathway hsd00541
Class: Metabolism > Glycan biosynthesis and metabolism

The O-antigen is a repetitive glycan polymer with a repeat unit of two to six sugar residues, and comprises the outermost and immunogenic domain of the lipopolysaccharide (map00540). Most of the sugar residues are derived from nucleotide sugars and the genes for their biosynthesis seem to be well conserved among Gram-negative bacterial species. They include UDP-sugars synthesized from Glc-1P via UDP-Glc or from GlcNAc-1P via UDP-GlcNAc, GDP-sugars synthesized from Fru-6P via GDP-Man, and dTDP-sugars and CDP-sugars synthesized from Glc-1P via dTDP-Glc and CDP-Glc, respectively. CMP-sugars are also synthesized from UDP-GlcNAc. The O-antigen nucleotide sugar biosynthesis genes often form gene clusters with glycosyltransferase genes and other processing genes such as for translocation and polymerization.

Modules complete in this genome:
dTDP-L-Rha biosynthesis, Glc-1P => dTDP-L-Rha (M00793)
UDP-L-FucNAc biosynthesis, UDP-GlcNAc => UDP-L-FucNAc (M00923)

Related pathways:
Amino sugar and nucleotide sugar metabolism
